Butanoate metabolism - Stomatobaculum sp. F0698
KEGG pathway stom00650
Organism: Stomatobaculum sp. F0698 (Prokaryotes > Bacteria > Clostridia > Stomatobaculum)
The steps and any description are KEGG's general ones. This genome's genes are matched to them by orthology.
Class: Metabolism > Carbohydrate metabolism

Reactions:
* Acetyl-CoA <=> Acetoacetyl-CoA. 2 Acetyl-CoA <=> CoA + Acetoacetyl-CoA (R00238, EC 2.3.1.9). Catalysed by acetyl-CoA C-acetyltransferase: QU660_00685.
* Acetone <=> Propan-2-ol. Acetone + NADPH + H+ <=> Propan-2-ol + NADP+ (R01550, EC 1.1.1.80). Catalysed by isopropanol dehydrogenase (NADP+): QU660_01460, QU660_03055.
* Succinate <=> Fumarate. Quinone + Succinate <=> Hydroquinone + Fumarate (R02164, EC 1.3.5.1). Catalysed by succinate dehydrogenase flavoprotein subunit: QU660_03110; succinate dehydrogenase iron-sulfur subunit: QU660_03115.
* Pyruvate => (S)-2-Acetolactate. (S)-2-Acetolactate + CO2 <=> 2 Pyruvate (R00226, EC 2.2.1.6). Catalysed by acetolactate synthase I/II/III large subunit: QU660_01445, ilvB (QU660_07375), ilvB (QU660_09620); acetolactate synthase I/III small subunit: ilvN (QU660_05055), ilvN (QU660_09615).
* Pyruvate => Acetyl-CoA. 2 Reduced ferredoxin + Acetyl-CoA + CO2 + 2 H+ <=> 2 Oxidized ferredoxin + Pyruvate + CoA (R01196, EC 1.2.7.1). Catalysed by pyruvate-ferredoxin/flavodoxin oxidoreductase: nifJ (QU660_04110).
* Butanoyl-CoA => Crotonoyl-CoA. Butanoyl-CoA + FAD <=> FADH2 + Crotonoyl-CoA (R01175, EC 1.3.8.1). Catalysed by butyryl-CoA dehydrogenase: QU660_00700.
* Crotonoyl-CoA <=> (S)-3-Hydroxybutanoyl-CoA. (S)-3-Hydroxybutanoyl-CoA <=> Crotonoyl-CoA + H2O (R03026, EC 4.2.1.150). Catalysed by short-chain-enoyl-CoA hydratase: QU660_00690.
* (S)-3-Hydroxybutanoyl-CoA <=> Acetoacetyl-CoA. (S)-3-Hydroxybutanoyl-CoA + NADP+ <=> Acetoacetyl-CoA + NADPH + H+ (R01976, EC 1.1.1.157). Catalysed by 3-hydroxybutyryl-CoA dehydrogenase: QU660_00695, QU660_05790.
* 2-Hydroxyglutarate <=> 2-Hydroxyglutaryl-CoA. Acetyl-CoA + 2-Hydroxyglutarate <=> Acetate + 2-Hydroxyglutaryl-CoA (R04000, EC 2.8.3.12). Catalysed by glutaconate CoA-transferase, subunit A: gctA (QU660_01185); glutaconate CoA-transferase, subunit B: gctB (QU660_01190).
* Glutaconyl-1-CoA => Crotonoyl-CoA. Glutaconyl-1-CoA <=> Crotonoyl-CoA + CO2 (R03028, EC 7.2.4.5). Catalysed by glutaconyl-CoA decarboxylase subunit alpha: QU660_01195; carboxybiotin decarboxylase: QU660_00440, QU660_01180, QU660_04955; glutaconyl-CoA/methylmalonyl-CoA decarboxylase subunit gamma: QU660_01175, QU660_04960.
